Lipoic acid metabolism - Chryseobacterium gambrini
KEGG pathway cgam00785
Organism: Chryseobacterium gambrini (Prokaryotes > Bacteria > Bacteroidota > Chryseobacterium)
Derived from the reference map by orthology, which does not show that the pathway is active here.
Only part of this genome's gene assignments is listed here.
Class: Metabolism > Metabolism of cofactors and vitamins

[Lipoic acid biosynthesis, plants and bacteria, octanoyl-ACP => dihydrolipoyl-E2/H (module M00881, complete in this genome)]
1) Octanoyl-[acp] => [Lipoyl-carrier protein E2]-N6-octanoyl-L-lysine. Octanoyl-[acp] + Lipoyl-carrier protein E2 <=> [Lipoyl-carrier protein E2]-N6-octanoyl-L-lysine + Acyl-carrier protein (R12427, EC 2.3.1.181). Catalysed by lipoyl(octanoyl) transferase: lipB (PFY09_20495).
2) [Lipoyl-carrier protein E2]-N6-octanoyl-L-lysine => Enzyme N6-(dihydrolipoyl)lysine. [Lipoyl-carrier protein E2]-N6-octanoyl-L-lysine + [Fe-S] cluster scaffold protein carrying a [4Fe-4S]2+ cluster + 2 S-Adenosyl-L-methionine + 2 Reduced [2Fe-2S] ferredoxin + 8 H+ <=> Enzyme N6-(dihydrolipoyl)lysine + [Fe-S] cluster scaffold protein + 2 Hydrogen sulfide + 4 Fe2+ + 2 L-Methionine + 2 5'-Deoxyadenosine + 2 Oxidized [2Fe-2S] ferredoxin (R12423, EC 2.8.1.8). Catalysed by lipoyl synthase: lipA (PFY09_06855).
3) From the substrate of step 1: Octanoyl-[acp] => [Glycine cleavage system H]-N6-octanoyl-L-lysine. Octanoyl-[acp] + Glycine cleavage system H <=> [Glycine cleavage system H]-N6-octanoyl-L-lysine + Acyl-carrier protein (R12428, EC 2.3.1.181). Catalysed by lipoyl(octanoyl) transferase: lipB.
4) [Glycine cleavage system H]-N6-octanoyl-L-lysine => Dihydrolipoylprotein. [Glycine cleavage system H]-N6-octanoyl-L-lysine + [Fe-S] cluster scaffold protein carrying a [4Fe-4S]2+ cluster + 2 S-Adenosyl-L-methionine + 2 Reduced [2Fe-2S] ferredoxin + 8 H+ <=> Dihydrolipoylprotein + [Fe-S] cluster scaffold protein + 2 Hydrogen sulfide + 4 Fe2+ + 2 L-Methionine + 2 5'-Deoxyadenosine + 2 Oxidized [2Fe-2S] ferredoxin (R12424, EC 2.8.1.8). Catalysed by lipoyl synthase: lipA.

[Glycine cleavage system (module M00621, complete in this genome)]
1) Glycine + Lipoylprotein <=> [Protein]-S8-aminomethyldihydrolipoyllysine + CO2 (R03425, EC 1.4.4.2). Catalysed by glycine cleavage system P protein (glycine dehydrogenase): gcvP (PFY09_04240).
2) [Protein]-S8-aminomethyldihydrolipoyllysine + Tetrahydrofolate <=> Dihydrolipoylprotein + 5,10-Methylenetetrahydrofolate + Ammonia (R04125, EC 2.1.2.10). Catalysed by glycine cleavage system T protein (aminomethyltransferase): gcvT (PFY09_20735).
3) Dihydrolipoylprotein <=> Lipoylprotein. Dihydrolipoylprotein + NAD+ <=> Lipoylprotein + NADH + H+ (R03815, EC 1.8.1.4). Catalysed by dihydrolipoyl dehydrogenase: lpdA (PFY09_03615), lpdA (PFY09_05245).
4) From the substrate of step 2: Glycine + Tetrahydrofolate => Ammonia + 5,10-Methylenetetrahydrofolate. Glycine + Tetrahydrofolate + NAD+ <=> 5,10-Methylenetetrahydrofolate + Ammonia + CO2 + NADH + H+ (R01221, EC 1.4.1.27). Catalysed by glycine cleavage system P protein (glycine dehydrogenase): gcvP; dihydrolipoyl dehydrogenase: lpdA; glycine cleavage system T protein (aminomethyltransferase): gcvT; glycine cleavage system H protein: gcvH (PFY09_16165).

[Further reactions]
Pyruvate + Thiamin diphosphate => 2-(alpha-Hydroxyethyl)thiamine diphosphate. Pyruvate + Thiamin diphosphate <=> 2-(alpha-Hydroxyethyl)thiamine diphosphate + CO2 (R00014, EC 1.2.4.1). Catalysed by pyruvate dehydrogenase E1 component subunit alpha: pdhA (PFY09_01835).
2-(alpha-Hydroxyethyl)thiamine diphosphate + Enzyme N6-(lipoyl)lysine <=> [Dihydrolipoyllysine-residue acetyltransferase] S-acetyldihydrolipoyllysine + Thiamin diphosphate (R03270, EC 1.2.4.1). Catalysed by pyruvate dehydrogenase E1 component subunit alpha: pdhA.
Enzyme N6-(dihydrolipoyl)lysine <=> Enzyme N6-(lipoyl)lysine. Enzyme N6-(dihydrolipoyl)lysine + NAD+ <=> Enzyme N6-(lipoyl)lysine + NADH + H+ (R07618, EC 1.8.1.4). Catalysed by dihydrolipoyl dehydrogenase: lpdA.
Links Thiamin diphosphate + 3-Methyl-2-oxobutanoic acid and 2-Methyl-1-hydroxypropyl-ThPP. 3-Methyl-2-oxobutanoic acid + Thiamin diphosphate <=> 2-Methyl-1-hydroxypropyl-ThPP + CO2 (R07599, EC 1.2.4.4). Catalysed by 2-oxoisovalerate dehydrogenase E1 component: PFY09_19950.
Links 2-Methyl-1-hydroxypropyl-ThPP + Enzyme N6-(lipoyl)lysine and Thiamin diphosphate + [Dihydrolipoyllysine-residue (2-methylpropanoyl)transferase] S-(2-methylpropanoyl)dihydrolipoyllysine. 2-Methyl-1-hydroxypropyl-ThPP + Enzyme N6-(lipoyl)lysine <=> [Dihydrolipoyllysine-residue (2-methylpropanoyl)transferase] S-(2-methylpropanoyl)dihydrolipoyllysine + Thiamin diphosphate (R07600, EC 1.2.4.4). Catalysed by 2-oxoisovalerate dehydrogenase E1 component: PFY09_19950.
Links Thiamin diphosphate + 4-Methyl-2-oxopentanoate and 3-Methyl-1-hydroxybutyl-ThPP. 4-Methyl-2-oxopentanoate + Thiamin diphosphate <=> 3-Methyl-1-hydroxybutyl-ThPP + CO2 (R07601, EC 1.2.4.4). Catalysed by 2-oxoisovalerate dehydrogenase E1 component: PFY09_19950.
Links 3-Methyl-1-hydroxybutyl-ThPP + Enzyme N6-(lipoyl)lysine and Thiamin diphosphate + [Dihydrolipoyllysine-residue (2-methylpropanoyl)transferase] S-(3-methylbutanoyl)dihydrolipoyllysine. 3-Methyl-1-hydroxybutyl-ThPP + Enzyme N6-(lipoyl)lysine <=> [Dihydrolipoyllysine-residue (2-methylpropanoyl)transferase] S-(3-methylbutanoyl)dihydrolipoyllysine + Thiamin diphosphate (R07602, EC 1.2.4.4). Catalysed by 2-oxoisovalerate dehydrogenase E1 component: PFY09_19950.
Links Thiamin diphosphate + (S)-3-Methyl-2-oxopentanoic acid and 2-Methyl-1-hydroxybutyl-ThPP. (S)-3-Methyl-2-oxopentanoic acid + Thiamin diphosphate <=> 2-Methyl-1-hydroxybutyl-ThPP + CO2 (R07603, EC 1.2.4.4). Catalysed by 2-oxoisovalerate dehydrogenase E1 component: PFY09_19950.
Links 2-Methyl-1-hydroxybutyl-ThPP + Enzyme N6-(lipoyl)lysine and Thiamin diphosphate + [Dihydrolipoyllysine-residue (2-methylpropanoyl)transferase] S-(2-methylbutanoyl)dihydrolipoyllysine. 2-Methyl-1-hydroxybutyl-ThPP + Enzyme N6-(lipoyl)lysine <=> [Dihydrolipoyllysine-residue (2-methylpropanoyl)transferase] S-(2-methylbutanoyl)dihydrolipoyllysine + Thiamin diphosphate (R07604, EC 1.2.4.4). Catalysed by 2-oxoisovalerate dehydrogenase E1 component: PFY09_19950.
[Dihydrolipoyllysine-residue succinyltransferase] S-glutaryldihydrolipoyllysine => Enzyme N6-(dihydrolipoyl)lysine + Glutaryl-CoA. Glutaryl-CoA + Enzyme N6-(dihydrolipoyl)lysine <=> CoA + [Dihydrolipoyllysine-residue succinyltransferase] S-glutaryldihydrolipoyllysine (R02571, EC 2.3.1.61). Catalysed by 2-oxoglutarate dehydrogenase E2 component (dihydrolipoamide succinyltransferase): PFY09_03265.
[Dihydrolipoyllysine-residue succinyltransferase] S-succinyldihydrolipoyllysine => Succinyl-CoA + Enzyme N6-(dihydrolipoyl)lysine. Succinyl-CoA + Enzyme N6-(dihydrolipoyl)lysine <=> CoA + [Dihydrolipoyllysine-residue succinyltransferase] S-succinyldihydrolipoyllysine (R02570, EC 2.3.1.61). Catalysed by 2-oxoglutarate dehydrogenase E2 component (dihydrolipoamide succinyltransferase): PFY09_03265.

[Modules complete in this genome]
Glycine cleavage system (M00621)
Lipoic acid biosynthesis, plants and bacteria, octanoyl-ACP => dihydrolipoyl-E2/H (M00881)
